Adenosylcobalamin biosynthesis in Motilimonas pumila

Class: Cofactor biosynthesis. Proteins placed by automatic annotation (unreviewed entries).

Sub-pathway: adenosylcobalamin from cob(II)yrinate a,c-diamide
Step 2 of 7: corrinoid adenosyltransferase (EC 2.5.1.17). Genes: cobO (D1Z90_12775, A0A418YDC6)
  2 cob(II)alamin + reduced [electron-transfer flavoprotein] + 2 ATP = 2 adenosylcob(III)alamin + 2 triphosphate + oxidized [electron-transfer flavoprotein] + 3 H(+) [RHEA:28671]
  2 cob(II)yrinate a,c diamide + reduced [electron-transfer flavoprotein] + 2 ATP = 2 adenosylcob(III)yrinate a,c-diamide + 2 triphosphate + oxidized [electron-transfer flavoprotein] + 3 H(+) [RHEA:11528]
Step 7 of 7: adenosylcobinamide-GDP ribazoletransferase (EC 2.7.8.26). Genes: cobS (D1Z90_16575, A0A418YBA3)
  alpha-ribazole 5'-phosphate + adenosylcob(III)inamide-GDP = adenosylcob(III)alamin 5'-phosphate + GMP + H(+) [RHEA:23560]
  alpha-ribazole + adenosylcob(III)inamide-GDP = adenosylcob(III)alamin + GMP + H(+) [RHEA:16049]

Sub-pathway: precorrin-2 from uroporphyrinogen III
Step 1 of 1: uroporphyrinogen-III C-methyltransferase (EC 2.1.1.107); precorrin-2 dehydrogenase (EC 1.3.1.76); sirohydrochlorin ferrochelatase (EC 4.99.1.4). Genes: cobA (D1Z90_10640, A0A418YEV7)
  uroporphyrinogen III + 2 S-adenosyl-L-methionine = precorrin-2 + 2 S-adenosyl-L-homocysteine + H(+) [RHEA:32459]
  precorrin-2 + NAD(+) = sirohydrochlorin + NADH + 2 H(+) [RHEA:15613]
  siroheme + 2 H(+) = sirohydrochlorin + Fe(2+) [RHEA:24360]

Not placed at a step:
Other members. Genes: cobQ (D1Z90_15470, A0A418YC14), D1Z90_15010 (A0A418YC98)
